Coumarin biosynthesis (via 2-coumarate)

Organism: Vigna unguiculata
Source: Plant Reactome R-VUN-1119284; GO: coumarin biosynthetic process (GO:0009805)

Inferred computationally, by protein orthology, from the curated rice pathway; names of forms and residue numbers follow that pathway's proteins.

Part of: Secondary metabolism

Steps:

Reaction 1: coumarinic acid-beta-D-glucoside+H2O->coumarinate+beta-D-glucose
Inputs: coumarinic acid-beta-D-glucoside + H2O
Outputs: coumarinate + beta-D-glucose
Location: cytosol
Catalysed by: Vigun04g029900.v1.2, beta-glucosidase activity (EC 3.2.1.21)
Where:
  coumarinic acid-beta-D-glucoside = 2-(beta-D-glucosyloxy)-cis-cinnamic acid
  coumarinate = 2-(beta-D-glucosyloxy)-cis-cinnamate
  beta-D-glucose = D-glucopyranose

Members (1): Vigun04g029900.v1.2